Organism: Ceratophyllum demersum
Source: MapMan bin assignment (PLAZA 5.0)

Genes assigned to this bin (3):
- CDE02G3735
- CDE08G0452
- CDE09G1437

MapMan bin: Protein biosynthesis > ribosome biogenesis > large ribosomal subunit (LSU) > LSU proteome > component RPL18a
Identifier: 17.1.2.1.19
Parent bin: Protein biosynthesis > ribosome biogenesis > large ribosomal subunit (LSU) > LSU proteome
